Methyl-coenzyme M reduction in Methanobacterium bryantii

Class: One-carbon metabolism. Proteins placed by automatic annotation (unreviewed entries).

Sub-pathway: methane from methyl-coenzyme M
Step 1 of 1: coenzyme-B sulfoethylthiotransferase (EC 2.8.4.1). Genes: mcrA (D2KZW5), mrtA (D2KZX4), ASJ80_03675 (A0A2A2H0K0), ASJ80_03695 (A0A2A2H0R5), ASJ80_03690 (A0A2A2H0Y4), ASJ80_13680 (A0A2A2H941), ASJ80_13685 (A0A2A2H953), ASJ80_13670 (A0A2A2H970)
  coenzyme B + methyl-coenzyme M = coenzyme M-coenzyme B heterodisulfide + methane [RHEA:12532]
